Clusters of the STRING functional association network
Organism: Sus scrofa

Protoporphyrinogen IX metabolic process: UROD, CPOX, UROS, FECH, PPOX, HMBS, ALAD
Mitochondrial ABC transporters, and Iron import into the mitochondrion: ABCB10, ABCB7, SLC25A28, A0A287ATT1_PIG, ABCB8
Wybutosine metabolic process, and Methyltransferase Ppm1/Ppm2/Tcmp: TYW5, ENDOV, LOC110258596, TYW1, TYW3
Transition metal ion transport, and Metallothionein: FTL, TFR2, SLC30A9, NCOA4, HEPH, AR, ATP7A, SLC39A13, F1SJA8_PIG, TMPRSS6, LOC100739663, LOC100158001, SLC39A2, MT-2B, SLC40A1, MT1A, LOC102162930, SLC30A3, SLC30A2, SLC39A14, CP, SLC39A4, TFRC, SLC30A7, SLC30A4, MT3, SLC39A9, SLC39A11, A0A286ZXL3_PIG, SLC11A2, SLC39A8, A0A287A5K8_PIG, ATP7B, HAMP, SLC11A1, A0A287AF21_PIG, SLC39A12, SLC30A10, A0A287AI89_PIG, SLC31A1, A0A287AK55_PIG, FTH1, SLC30A5, SLC39A10, COX17, SLC39A1, HJV, ATOX1, A0A287B9Z5_PIG, SLC30A6, CCS, MT4, SLC30A1, HFE, MTF1, A0A5G2R083_PIG, A0A5G2QZD3_PIG
Transition metal ion transmembrane transporter activity, and Metallothionein: TFR2, SLC30A9, HEPH, ATP7A, SLC39A13, TMPRSS6, LOC100739663, LOC100158001, SLC39A2, MT-2B, SLC40A1, MT1A, SLC30A3, SLC30A2, SLC39A14, CP, SLC39A4, TFRC, SLC30A7, SLC30A4, MT3, SLC39A9, SLC39A11, SLC11A2, SLC39A8, ATP7B, HAMP, SLC11A1, SLC39A12, SLC30A10, A0A287AI89_PIG, SLC31A1, SLC30A5, SLC39A10, COX17, SLC39A1, HJV, ATOX1, SLC30A6, CCS, MT4, SLC30A1, HFE, MTF1
Mixed, incl. Copper ion transport, and Metallothionein: TFR2, HEPH, ATP7A, TMPRSS6, LOC100739663, LOC100158001, MT-2B, SLC40A1, MT1A, CP, TFRC, MT3, SLC11A2, ATP7B, HAMP, SLC11A1, A0A287AI89_PIG, SLC31A1, COX17, HJV, ATOX1, CCS, MT4, SLC30A1, HFE, MTF1
Copper ion transport, and Metallothionein: HEPH, ATP7A, LOC100158001, SLC40A1, CP, MT3, ATP7B, A0A287AI89_PIG, SLC31A1, COX17, ATOX1, CCS, MT4, SLC30A1, MTF1
Copper ion transport, and Heavy metal-associated domain, HMA: HEPH, ATP7A, LOC100158001, SLC40A1, CP, ATP7B, SLC31A1, COX17, ATOX1, CCS
Copper ion export, and Heavy-metal-associated domain: ATP7A, ATP7B, COX17, ATOX1, CCS
Metallothionein, and Detoxification of zinc ion: MT3, A0A287AI89_PIG, MT4, SLC30A1, MTF1
NAC A/B domain superfamily: NACA, A0A286ZT64_PIG, BTF3L4, BTF3, NACAD
HFE-transferrin receptor complex, and Transferrin receptor activity: TFR2, TFRC, HAMP, HJV, HFE
Zinc ion transport: SLC30A9, SLC39A13, SLC39A2, SLC30A3, SLC30A2, SLC39A14, SLC39A4, SLC30A7, SLC30A4, SLC39A9, SLC39A11, SLC39A8, SLC39A12, SLC30A10, SLC30A5, SLC39A10, SLC39A1, SLC30A6
Zinc ion transport: SLC30A9, SLC39A13, SLC39A2, SLC30A3, SLC30A2, SLC39A4, SLC30A7, SLC39A9, SLC39A11, SLC39A12, SLC30A5, SLC30A6
Zinc/iron permease: SLC39A2, SLC39A4, SLC39A9, SLC39A11, SLC39A12
Iron storage: FTL, NCOA4, AR, F1SJA8_PIG, LOC102162930, A0A286ZXL3_PIG, A0A287A5K8_PIG, A0A287AF21_PIG, A0A287AK55_PIG, FTH1, A0A287B9Z5_PIG, A0A5G2R083_PIG, A0A5G2QZD3_PIG
Ferritin-like domain: F1SJA8_PIG, LOC102162930, A0A287A5K8_PIG, A0A287AF21_PIG, A0A287AK55_PIG, A0A287B9Z5_PIG, A0A5G2R083_PIG
Mixed, incl. Cobalamin binding, and Cobalamin (Cbl) metabolism: AMN, DCBLD1, LMBRD1, GPHB5, MMAA, TCN2, CUBN, GPHA2, CBLIF, MMADHC, GLTP, LOC100156107, C12orf43, CD320, MCEE, TCN1, MMACHC, MRAP2, A0A287ALX3_PIG, ABCD4, MTRR, MMUT, RHBG, MMAB, ANKRD13A
Mixed, incl. Cobalamin binding, and Cobalamin (Cbl) metabolism: AMN, DCBLD1, LMBRD1, MMAA, TCN2, CUBN, CBLIF, MMADHC, LOC100156107, CD320, MCEE, TCN1, MMACHC, MRAP2, A0A287ALX3_PIG, ABCD4, MTRR, MMUT, RHBG
Cobalamin (Cbl) metabolism, and B12 binding domain: MMAA, MMADHC, MCEE, MMACHC, MTRR, MMUT
Cobalamin binding, and B cell costimulation: AMN, TCN2, CUBN, CBLIF, CD320, A0A287ALX3_PIG
Mixed, incl. Thyrotropin-releasing hormone receptor binding, and Glycolipid transfer protein domain: GPHB5, GPHA2, GLTP, C12orf43, MMAB, ANKRD13A
Mixed, incl. Major intrinsic protein, and glycerol-3-phosphate metabolic process: AQP5, AQP6, FGGY, AQP9, AQP10, XKR7, TMEM247, KATNAL1, GK, TKFC, AQP11, SVOPL, PLD5, AQP8, AQP2, SHISA2, KATNA1, ERN2, L2HGDH, GPD2, GPATCH2L, GK5, UHRF1BP1L, LOC110258721, SLC25A10, A0A287AV28_PIG, CREBL2, RNF186, TMEM175, AVPR2, LOC110261320, AQP7, A0A287BD08_PIG, LOC110257044, AQP3, CCDC137, UBFD1, D2HGDH, GJD4, SLC2A11, AQP1, KATNB1, DGKQ, LOC110259757, LOC100737921, LOC100514214, KATNBL1
Mixed, incl. Major intrinsic protein, and glycerol-3-phosphate metabolic process: AQP5, AQP6, FGGY, AQP9, AQP10, XKR7, KATNAL1, GK, TKFC, AQP11, AQP8, AQP2, SHISA2, KATNA1, ERN2, L2HGDH, GPD2, SLC25A10, A0A287AV28_PIG, CREBL2, AVPR2, LOC110261320, AQP7, A0A287BD08_PIG, LOC110257044, AQP3, CCDC137, UBFD1, D2HGDH, GJD4, SLC2A11, AQP1, KATNB1, KATNBL1
Mixed, incl. Major intrinsic protein, and Glycerol catabolic process: AQP5, AQP6, AQP9, AQP10, KATNAL1, GK, TKFC, AQP11, AQP8, AQP2, SHISA2, KATNA1, ERN2, L2HGDH, GPD2, A0A287AV28_PIG, CREBL2, AVPR2, AQP7, A0A287BD08_PIG, LOC110257044, AQP3, UBFD1, D2HGDH, GJD4, SLC2A11, AQP1, KATNB1, KATNBL1
Major intrinsic protein, and Glycerol catabolic process: AQP5, AQP6, AQP9, AQP10, GK, TKFC, AQP11, AQP8, AQP2, GPD2, A0A287AV28_PIG, AVPR2, AQP7, A0A287BD08_PIG, LOC110257044, AQP3, GJD4, AQP1
Major intrinsic protein: AQP5, AQP9, AQP10, AQP11, AQP8, AQP2, AVPR2, AQP7, LOC110257044, AQP3, AQP1
Passive transport by Aquaporins: AQP5, AQP10, AQP11, AQP8, AQP7
Glycerol catabolic process: GK, TKFC, GPD2, A0A287AV28_PIG, A0A287BD08_PIG
Mixed, incl. Interconversion of 2-oxoglutarate and 2-hydroxyglutarate, and KEN domain: SHISA2, ERN2, L2HGDH, CREBL2, UBFD1, D2HGDH, SLC2A11
Mixed, incl. Malate transport, and Glycerol kinase activity: FGGY, XKR7, SLC25A10, LOC110261320, CCDC137
Mostly uncharacterized, incl. PLD-like domain, and Integral component of endosome membrane: TMEM247, SVOPL, PLD5, GPATCH2L, GK5, UHRF1BP1L, LOC110258721, RNF186, TMEM175, DGKQ, LOC110259757, LOC100737921, LOC100514214
Mixed, incl. PLD-like domain, and Integral component of endosome membrane: SVOPL, PLD5, GK5, RNF186, TMEM175, DGKQ
Mixed, incl. Bridge-like lipid transfer protein family member 3A/B, and Olfactory receptor: GPATCH2L, UHRF1BP1L, LOC110259757, LOC100737921, LOC100514214
Mixed, incl. Structural constituent of eye lens, and Intercellular transport: MIP, HSF4, FOXE3, BFSP1, TMEM114, RNF10, CRYBB3, CRYBB1, CRYBA4, PITX3, LYZL4, BFSP2, TRIM68, SPRYD4, SLC16A12, CRYGD, PHTF2, CRYGC, ZNF41, ZBTB26, A0A287A6E7_PIG, CRYAA, CRYAB, CPM, GJA3, GJA8, DYRK4, ANKRD33B, LOC100518109, ZNF446, GRIFIN, A0A5G2R864_PIG, CRYBB2, CRYBA1, CRYGS
Structural constituent of eye lens, and Intercellular transport: MIP, HSF4, BFSP1, TMEM114, RNF10, CRYBB3, CRYBB1, CRYBA4, PITX3, LYZL4, BFSP2, SPRYD4, CRYGD, CRYGC, CRYAA, CRYAB, CPM, GJA3, GJA8, GRIFIN, A0A5G2R864_PIG, CRYBB2, CRYBA1, CRYGS
Structural constituent of eye lens, and Intercellular transport: HSF4, BFSP1, TMEM114, CRYBB3, CRYBB1, PITX3, BFSP2, CRYGD, CRYGC, CRYAA, CRYAB, GJA3, GJA8, A0A5G2R864_PIG, CRYBB2, CRYBA1, CRYGS
Mixed, incl. Eye lens protein, and Intercellular transport: HSF4, CRYBB1, PITX3, BFSP2, CRYGD, CRYAA, CRYAB, GJA3, GJA8, CRYBB2, CRYBA1
Mixed, incl. Connexin, C-terminal, and Homeobox protein Pitx/unc30: HSF4, PITX3, BFSP2, CRYGD, GJA3
Mixed, incl. Glycine N-benzoyltransferase activity, and Dual specificity tyrosine-phosphorylation-regulated kinase: FOXE3, PHTF2, ZNF41, ZBTB26, DYRK4, LOC100518109, ZNF446
